Acetyl-CoA biosynthesis in Candidatus Termititenax persephonae

Class: Metabolic intermediate biosynthesis. Proteins placed by automatic annotation (unreviewed entries).

Sub-pathway: acetyl-CoA from acetate
Step 1 of 2: acetate kinase (EC 2.7.2.1). Genes: ackA (NO2_0598, A0A388TFY3)
  acetate + ATP = acetyl phosphate + ADP [RHEA:11352]
